Pathway: Insulin signaling pathway - Podarcis raffonei (Aeolian wall lizard)
KEGG pathway praf04910
Organism: Podarcis raffonei (Aeolian wall lizard) (Eukaryotes > Animals > Reptiles > Squamata)
Genes are placed on KEGG's reference pathway by orthology. The organism may not use every step.
Class: Organismal Systems > Endocrine system

## Interactions and regulation (reference wiring, genes placed by orthology)
Key: -> activation, -| inhibition, => induced expression, =| repressed expression, --- binding, -+- dissociation, ..> indirect effect, -/- lost interaction, ... state change.
SORBS1 --- FLOT2/FLOT1
RAPGEF1 --- CBL/CBLC/CBLB
RAPGEF1 -> RHOQ
CRK/CRKL/128400910 [CRK] -> RHOQ
EXOC7 --- RHOQ
EXOC7 ..> SLC2A4
SLC2A4 is linked to D-Glucose (relation type not given)
TRIP10 --- RHOQ
TRIP10 ..> SLC2A4
SOCS1 group (SOCS1, SOCS2, SOCS3, SOCS4, 128399915 [SOCS3]) -| INSR (dephosphorylation)
INSR -> SH2B2; CBL/CBLC/CBLB; SHC1 group (SHC1, SHC2, SHC3, SHC4); IRS1 group (IRS1, IRS4, IRS2, 128399792 [IRS1]) (phosphorylation)
SH2B2 -> CBL/CBLC/CBLB (inhibition)
IRS1 group -> GRB2/128410162 [GRB2]; PIK3CB group (PIK3CB, PIK3CA, PIK3CD, PIK3R2, PIK3R3, PIK3R1, 128400189 [PIK3CA_B_D])
PIK3CB group -> PRKCZ/PRKCI; PDPK1; the complex of RPTOR + MTOR via Phosphatidylinositol-3,4,5-trisphosphate
PRKCZ/PRKCI -> SLC2A4 (indirect effect)
PRKCZ/PRKCI ..> SREBF1
SREBF1 -> ACACA/ACACB; FASN; PKLR; HK3 group (HK3, HK1, HK2, GCK, 128413925 [HK]) (indirect effect)
PDPK1 -> AKT1/AKT3/AKT2; RPS6KB1/RPS6KB2 (phosphorylation)
PDPK1 -> PRKCZ/PRKCI (phosphorylation)
AKT1/AKT3/AKT2 -> PDE3B; the complex of RPTOR + MTOR (phosphorylation)
AKT1/AKT3/AKT2 -| FOXO1; GSK3B; BAD; TSC2 (phosphorylation)
AKT1/AKT3/AKT2 ..> PPP1CB group (PPP1CB, PPP1CA, PPP1CC, PPP1R3E, PPP1R3B, PPP1R3C, PPP1R3D, PPP1R3A, PPP1R3F, 128419162 [PPP1R3], 128420136 [PPP1R3]); SLC2A4
GSK3B -| GYS1/GYS2 (phosphorylation)
GYS1/GYS2 -> Starch
FOXO1 -+- PPARGC1A
FOXO1 => G6PC3 group (G6PC3, G6PC2, 128400007 [G6PC], 128400009 [G6PC]); 128423315 [FBP]/128423414 [FBP]; PCK2/PCK1
PPP1CB group -| PHKG2 group (PHKG2, PHKG1, CALML4, CALM1, CALM2, CALML6, CALM3, PHKA2, PHKB, 128403314 [CALM], 128421838 [CALM], 128421839 [CALM], 128406378 [PHKA_B]) (dephosphorylation)
PPP1CB group -> GYS1/GYS2 (dephosphorylation)
PHKG2 group -> PYGL/PYGM/PYGB (phosphorylation)
PYGL/PYGM/PYGB -| Starch
PDE3B -| 3',5'-Cyclic AMP
3',5'-Cyclic AMP -> PRKACA group (PRKACA, PRKACB, PRKAR1B, PRKAR1A, PRKAR2A, PRKAR2B)
PRKACA group -> LIPE (phosphorylation)
the complex of RPTOR + MTOR -> RPS6KB1/RPS6KB2 (phosphorylation)
the complex of RPTOR + MTOR -| EIF4EBP1 (phosphorylation)
EIF4EBP1 -| EIF4E1B/EIF4E2/EIF4E
RPS6KB1/RPS6KB2 -> RPS6
GRB2/128410162 [GRB2] -> SOS1/SOS2
SOS1/SOS2 -> HRAS group (HRAS, KRAS, NRAS, 128399368 [KRAS])
HRAS group -> BRAF/RAF1/ARAF
BRAF/RAF1/ARAF -> MAP2K1/MAP2K2 (phosphorylation)
MAP2K1/MAP2K2 -> MAPK3/MAPK1 (phosphorylation)
MAPK3/MAPK1 -> MKNK2/MKNK1; ELK1 (phosphorylation)
MKNK2/MKNK1 -> EIF4E1B/EIF4E2/EIF4E (phosphorylation)
SHC1 group -> GRB2/128410162 [GRB2]
PTPN1 -| INSR; IRS1 group (dephosphorylation)
INPPL1 -| Phosphatidylinositol-3,4,5-trisphosphate
INPP5A -| Phosphatidylinositol-3,4,5-trisphosphate
PRKAA2 group (PRKAA2, PRKAA1, PRKAB1, PRKAB2, PRKAG2, PRKAG1, PRKAG3) -| ACACA/ACACB (phosphorylation)
INS -> INSR
MAPK9/MAPK8/MAPK10 -| IRS1 group (phosphorylation)
IKBKB -| IRS1 group (phosphorylation)
PTPRF -| INSR; IRS1 group (dephosphorylation)
PTPRF ..> SHC1 group
the complex of TSC2 + TSC1 -| RHEB
RHEB -> the complex of RPTOR + MTOR

## Genes
FASN (128407378): fatty acid synthase [K00665; EC 2.3.1.85]
PYGL (128401900): glycogen phosphorylase [K00688; EC 2.4.1.1]
PYGM (128403778): glycogen phosphorylase [K00688; EC 2.4.1.1]
PYGB (128411319): glycogen phosphorylase [K00688; EC 2.4.1.1]
GYS1 (128401015): glycogen synthase [K00693; EC 2.4.1.11]
GYS2 (128422662): glycogen synthase [K00693; EC 2.4.1.11]
HK3 (128408053): hexokinase-3 [K00844; EC 2.7.1.1]
HK1 (128413922): hexokinase-1 isoform X1 [K00844; EC 2.7.1.1]
128413925: hexokinase HKDC1 [K00844; EC 2.7.1.1]
HK2 (128420069): hexokinase-2 isoform X1 [K00844; EC 2.7.1.1]
PHKG2 (128400886): phosphorylase b kinase gamma catalytic chain, liver\/testis isoform [K00871; EC 2.7.11.19]
PHKG1 (128402578): phosphorylase b kinase gamma catalytic chain, skeletal muscle\/heart isoform [K00871; EC 2.7.11.19]
128400189: phosphatidylinositol-4,5-bisphosphate 3-kinase catalytic subunit alpha/beta/delta [K00922; EC 2.7.1.153]
PIK3CB (128414550): phosphatidylinositol-4,5-bisphosphate 3-kinase catalytic subunit alpha/beta/delta [K00922; EC 2.7.1.153]
PIK3CA (128414788): phosphatidylinositol-4,5-bisphosphate 3-kinase catalytic subunit alpha/beta/delta [K00922; EC 2.7.1.153]
PIK3CD (128419776): phosphatidylinositol-4,5-bisphosphate 3-kinase catalytic subunit alpha/beta/delta [K00922; EC 2.7.1.153]
G6PC3 (128399881): glucose-6-phosphatase 3 [K01084; EC 3.1.3.9]
128400007: glucose-6-phosphatase catalytic subunit 1-like [K01084; EC 3.1.3.9]
128400009: glucose-6-phosphatase catalytic subunit 1-like [K01084; EC 3.1.3.9]
G6PC2 (128423590): glucose-6-phosphatase 2 [K01084; EC 3.1.3.9]
INPP5A (128414095): inositol polyphosphate 5-phosphatase INPP5A [K01106; EC 3.1.3.56]
PCK2 (128400540): phosphoenolpyruvate carboxykinase [GTP], mitochondrial [K01596; EC 4.1.1.32]
PCK1 (128416499): phosphoenolpyruvate carboxykinase, cytosolic [GTP] [K01596; EC 4.1.1.32]
ACACB (128400787): acetyl-CoA carboxylase / biotin carboxylase 2 [K01946; EC 6.4.1.2, 6.3.4.14, 2.1.3.15]
BAD (128403315): Bcl-2-antagonist of cell death [K02158]
CALML4 (128401969): calmodulin-like protein 4 isoform X1 [K02183]
128403314: calmodulin-1 [K02183]
CALM1 (128407986): calmodulin-1 isoform X1 [K02183]
CALM2 (128411240): calmodulin-2 [K02183]
CALML6 (128419701): calmodulin-like protein 6 isoform X1 [K02183]
CALM3 (128420296): calmodulin-3 [K02183]
128421838: calmodulin-A-like isoform X1 [K02183]
128421839: calmodulin-like [K02183]
PIK3R2 (128405629): phosphoinositide-3-kinase regulatory subunit alpha/beta/delta [K02649]
PIK3R3 (128415836): phosphoinositide-3-kinase regulatory subunit alpha/beta/delta [K02649]
PIK3R1 (128423036): phosphoinositide-3-kinase regulatory subunit alpha/beta/delta [K02649]
HRAS (128417124): GTPase HRas [K02833]
RPS6 (128405306): small subunit ribosomal protein S6e [K02991]
GSK3B (128404689): glycogen synthase kinase-3 beta isoform X1 [K03083; EC 2.7.11.26]
SOS1 (128411294): son of sevenless [K03099]
SOS2 (128411523): son of sevenless [K03099]
EIF4E1B (128408049): translation initiation factor 4E [K03259]
EIF4E2 (128414881): translation initiation factor 4E [K03259]
EIF4E (128421342): translation initiation factor 4E [K03259]
128423315: fructose-1,6-bisphosphatase 1-like [K03841; EC 3.1.3.11]
128423414: fructose-1,6-bisphosphatase isozyme 2 [K03841; EC 3.1.3.11]
PRKACA (128407678): cAMP-dependent protein kinase catalytic subunit alpha isoform X1 [K04345; EC 2.7.11.11]
PRKACB (128415570): cAMP-dependent protein kinase catalytic subunit beta isoform X1 [K04345; EC 2.7.11.11]
GRB2 (128407482): growth factor receptor-bound protein 2 [K04364]
128410162: growth factor receptor-bound protein 2 [K04364]
BRAF (128422741): serine/threonine-protein kinase B-raf isoform X1 [K04365; EC 2.7.11.1]
RAF1 (128408254): RAF proto-oncogene serine/threonine-protein kinase isoform X1 [K04366; EC 2.7.11.1]
MAP2K1 (128401265): dual specificity mitogen-activated protein kinase kinase 1 [K04368; EC 2.7.12.2]
MAP2K2 (128405737): dual specificity mitogen-activated protein kinase kinase 2 [K04369; EC 2.7.12.2]
MAPK3 (128400888): mitogen-activated protein kinase 3 [K04371; EC 2.7.11.24]
MAPK1 (128404029): mitogen-activated protein kinase 1 [K04371; EC 2.7.11.24]
MKNK2 (128405655): MAP kinase-interacting serine\/threonine-protein kinase 2 [K04372; EC 2.7.11.1]
MKNK1 (128415827): MAP kinase-interacting serine\/threonine-protein kinase 1 [K04372; EC 2.7.11.1]
ELK1 (128404820): ETS domain-containing protein Elk-1 [K04375]
128400910: C-crk adapter molecule crk [K04438]
CRK (128403089): C-crk adapter molecule crk [K04438]
CRKL (128403571): C-crk adapter molecule crk [K04438]
MAPK9 (128407924): mitogen-activated protein kinase 9 isoform X1 [K04440; EC 2.7.11.24]
MAPK8 (128413656): mitogen-activated protein kinase 8 isoform X1 [K04440; EC 2.7.11.24]
MAPK10 (128421408): mitogen-activated protein kinase 10 isoform X1 [K04440; EC 2.7.11.24]
AKT1 (128398426): RAC-alpha serine\/threonine-protein kinase [K04456; EC 2.7.11.1]
AKT3 (128410884): RAC-gamma serine\/threonine-protein kinase isoform X1 [K04456; EC 2.7.11.1]
AKT2 (128418228): RAC-beta serine\/threonine-protein kinase [K04456; EC 2.7.11.1]
INS (128402570): insulin [K04526]
INSR (128405508): insulin receptor [K04527; EC 2.7.10.1]
RPS6KB1 (128402715): ribosomal protein S6 kinase beta-1 isoform X1 [K04688; EC 2.7.11.1]
RPS6KB2 (128419332): ribosomal protein S6 kinase beta-2 isoform X1 [K04688; EC 2.7.11.1]
SOCS1 (128401797): suppressor of cytokine signaling 1 [K04694]
SOCS2 (128422186): suppressor of cytokine signaling 2 [K04695]
128399915: suppressor of cytokine signaling 3 [K04696]
SOCS3 (128407353): suppressor of cytokine signaling 3 [K04696]
SOCS4 (128414803): suppressor of cytokine signaling 4 [K04697]
CBL (128403237): E3 ubiquitin-protein ligase CBL [K04707; EC 2.3.2.27]
CBLC (128418305): E3 ubiquitin-protein ligase CBL [K04707; EC 2.3.2.27]
PRKAR1B (128401406): cAMP-dependent protein kinase regulator [K04739]
PRKAR1A (128407258): cAMP-dependent protein kinase regulator [K04739]
PRKAR2A (128408519): cAMP-dependent protein kinase regulator [K04739]
PRKAR2B (128421892): cAMP-dependent protein kinase regulator [K04739]
PTPRF (128415901): receptor-type tyrosine-protein phosphatase F [K05695; EC 3.1.3.48]
PTPN1 (128416458): tyrosine-protein phosphatase non-receptor type 1 [K05696; EC 3.1.3.48]
PRKCI (128414763): protein kinase C iota type isoform X1 [K06069; EC 2.7.11.13]
SORBS1 (128413634): sorbin and SH3 domain containing protein 1 [K06086]
PPP1CB (128411028): serine/threonine-protein phosphatase PP1-beta catalytic subunit isoform X1 [K06269; EC 3.1.3.16]
PPP1CA (128419286): serine/threonine-protein phosphatase PP1-alpha catalytic subunit [K06269; EC 3.1.3.16]
PPP1CC (128419966): serine/threonine-protein phosphatase PP1-gamma catalytic subunit isoform X1 [K06269; EC 3.1.3.16]
PDPK1 (128401414): 3-phosphoinositide-dependent protein kinase 1 isoform X1 [K06276; EC 2.7.11.1]
RAPGEF1 (128407006): Rap guanine nucleotide exchange factor 1 [K06277]
SHC1 (128404474): SHC-transforming protein 1 [K06279]
IRS4 (128406222): insulin receptor substrate 2 [K07187]
IRS2 (128409819): insulin receptor substrate 2 [K07187]
LIPE (128418319): hormone-sensitive lipase [K07188; EC 3.1.1.79]
PPP1R3E (128400612): protein phosphatase 1 regulatory subunit 3A/B/C/D/E [K07189]
PPP1R3B (128404884): protein phosphatase 1 regulatory subunit 3A/B/C/D/E [K07189]
PPP1R3C (128414042): protein phosphatase 1 regulatory subunit 3A/B/C/D/E [K07189]
PPP1R3D (128416527): protein phosphatase 1 regulatory subunit 3A/B/C/D/E [K07189]
128419162: protein phosphatase 1 regulatory subunit 3A/B/C/D/E [K07189]
128420136: protein phosphatase 1 regulatory subunit 3A/B/C/D/E [K07189]
PPP1R3A (128422274): protein phosphatase 1 regulatory subunit 3A/B/C/D/E [K07189]
128406378: phosphorylase kinase alpha/beta subunit [K07190]
PHKA2 (128413163): phosphorylase kinase alpha/beta subunit [K07190]
PHKB (128419483): phosphorylase kinase alpha/beta subunit [K07190]
SLC2A4 (128399319): MFS transporter, SP family, solute carrier family 2 (facilitated glucose transporter), member 4 [K07191]
FLOT2 (128402824): flotillin-2 isoform X1 [K07192]
FLOT1 (128408670): flotillin-1 isoform X1 [K07192]
SH2B2 (128402587): SH2B adapter protein 2 [K07193]
RHOQ (128411229): Ras homolog gene family, member Q [K07194]
EXOC7 (128407506): exocyst complex component 7 [K07195]
TRIP10 (128405174): thyroid hormone receptor interactor 10 [K07196]
SREBF1 (128402194): sterol regulatory element-binding transcription factor 1 [K07197]
PRKAA2 (128415715): 5'-AMP-activated protein kinase catalytic subunit alpha-2 isoform X1 [K07198; EC 2.7.11.31]
PRKAA1 (128423680): 5'-AMP-activated protein kinase catalytic subunit alpha-1 [K07198; EC 2.7.11.31]
PRKAB1 (128404225): 5'-AMP-activated protein kinase, regulatory beta subunit [K07199]
PRKAB2 (128415170): 5'-AMP-activated protein kinase, regulatory beta subunit [K07199]
PRKAG2 (128398458): 5'-AMP-activated protein kinase, regulatory gamma subunit [K07200]
PRKAG1 (128405051): 5'-AMP-activated protein kinase, regulatory gamma subunit [K07200]
PRKAG3 (128420137): 5'-AMP-activated protein kinase, regulatory gamma subunit [K07200]
FOXO1 (128409964): forkhead box protein O1 [K07201]
PPARGC1A (128421288): alpha peroxisome proliferator-activated receptor gamma coactivator 1-alpha [K07202]
MTOR (128419806): serine\/threonine-protein kinase mTOR isoform X1 [K07203; EC 2.7.11.1]
RPTOR (128407313): regulatory associated protein of mTOR [K07204]
EIF4EBP1 (128402613): eukaryotic translation initiation factor 4E binding protein 1 [K07205]
TSC1 (128406259): tuberous sclerosis 1 [K07206]
TSC2 (128401959): tuberous sclerosis 2 [K07207]
RHEB (128424208): Ras homolog enriched in brain [K07208]
IKBKB (128420119): inhibitor of nuclear factor kappa-B kinase subunit beta isoform X1 [K07209; EC 2.7.11.10]
128399368: GTPase KRas [K07827]
KRAS (128422664): GTPase KRas [K07827]
NRAS (128416210): GTPase NRas [K07828]
ARAF (128404741): serine/threonine-protein kinase A-Raf isoform X1 [K08845; EC 2.7.11.1]
ACACA (128402978): acetyl-CoA carboxylase / biotin carboxylase 1 [K11262; EC 6.4.1.2, 6.3.4.14, 2.1.3.15]
PKLR (128403782): pyruvate kinase PKLR isoform X1 [K12406; EC 2.7.1.40]
GCK (128403174): hexokinase-4 isoform X1 [K12407; EC 2.7.1.2]
PDE3B (128415681): cGMP-inhibited 3',5'-cyclic phosphodiesterase 3B [K13296; EC 3.1.4.17]
INPPL1 (128412435): phosphatidylinositol-3,4,5-trisphosphate 5-phosphatase 2 [K15909; EC 3.1.3.86]
128399792: insulin receptor substrate 1 [K16172]
IRS1 (128414584): insulin receptor substrate 1 [K16172]
SHC2 (128405810): SHC-transforming protein 2 [K17447]
SHC3 (128423236): SHC-transforming protein 3 [K17448]
SHC4 (128401621): SHC-transforming protein 4 [K17449]
PPP1R3F (128404907): protein phosphatase 1 regulatory subunit 3F [K17453]
TBC1D4 (128411977): TBC1 domain family member 4 [K17902]
PRKCZ (128419685): protein kinase C zeta type isoform X1 [K18952; EC 2.7.11.13]
CBLB (128412830): E3 ubiquitin-protein ligase CBL-B [K22517; EC 2.3.2.27]
